A KEGG organism pathway
Organism: Nannospalax galili (Upper Galilee mountains blind mole rat) (Eukaryotes > Animals > Mammals > Rodents)
The steps and any description are KEGG's general ones. This genome's genes are matched to them by orthology.

[Interactions and regulation (reference wiring, genes placed by orthology)]
* Gsk3b has lost its interaction with Ctnnb1.
* Ctnnb1 activates Tcf7 group (Tcf7, Tcf7l1, Tcf7l2, Lef1).
* Tcf7 group induces expression of Birc5, Myc and Ccnd1.
* Kras activates Pik3ca group (Pik3ca, Pik3cd, Pik3cb, Pik3r1, Pik3r2, Pik3r3), Braf/Raf1/Araf and Ralgds.
* Pik3ca group activates Akt3/Akt2/Akt1.
* Akt3/Akt2/Akt1 phosphorylates Gsk3b, Bad and Casp9.
* Braf/Raf1/Araf phosphorylates Map2k1/Map2k2.
* Map2k1/Map2k2 phosphorylates Mapk1/Mapk3.
* Mapk1/Mapk3 phosphorylates Jun, Fos and Myc.
* Myc induces expression of Ccnd1.
* Fos induces expression of Ccnd1.
* Jun induces expression of Ccnd1.
* Ralgds activates Rala/Ralb.
* Rala/Ralb activates Rac1 group (Rac1, Rac2, Rhoa, 103743359 [RHOA]).
* Rac1 group activates Mapk8/Mapk10/Mapk9.
* The complex of Tgfbr1 + Tgfbr2 has lost its interaction with Smad2/Smad3.
* Smad2/Smad3 binds Smad4.
* Casp3/103744668 [CASP3] activates Dcc.
* Dcc has lost its interaction with the complex of Casp9 + Appl1.
* The complex of Casp9 + Appl1 has lost its interaction with Casp3/103744668 [CASP3].
* Bax inhibits Bcl2.
* Egf activates Egfr.
* Egfr activates Grb2.
* Egfr indirectly activates Pik3ca group.
* Grb2 activates Sos1/Sos2.
* Sos1/Sos2 activates Hras/Kras/Nras.
* Hras/Kras/Nras activates Braf/Raf1/Araf.
* Braf/Raf1/Araf activates Map2k1/Map2k2 by phosphorylation.
* Map2k1/Map2k2 activates Mapk1/Mapk3 by phosphorylation.
* Pik3ca group activates Phosphatidylinositol-3,4,5-trisphosphate.
* Phosphatidylinositol-3,4,5-trisphosphate activates Akt3/Akt2/Akt1.
* Akt3/Akt2/Akt1 activates Mtor.
* Mtor activates Rps6kb1/Rps6kb2.
* Pmaip1 inhibits Bcl2.
* Bcl2l11 inhibits Bcl2.
* Bad inhibits Bcl2.
* Bbc3 inhibits Bcl2.
* Tp53 has lost its interaction with Cdkn1a, Gadd45b/Gadd45a/Gadd45g, Bax, Bak1, Ddb2 and Polk.
* Tgfa activates Egfr.
* Ereg activates Egfr.
* Areg activates Egfr.

[Genes]
* Gsk3b (103741948): glycogen synthase kinase 3 beta [K03083; EC 2.7.11.26]
* Axin1 (103748223): axin 1 [K02157]
* Axin2 (103742203): axin 2 [K04385]
* Ctnnb1 (103747127): catenin beta 1 [K02105]
* Apc2 (103737324): APC2, WNT signaling pathway regulator [K02085]
* Apc (103735168): APC, WNT signaling pathway regulator [K02085]
* Tcf7 (103729786): transcription factor 7 (T-cell specific, HMG-box) [K02620]
* Tcf7l1 (103739783): transcription factor 7 like 1 [K04490]
* Tcf7l2 (103731749): transcription factor 7 like 2 [K04491]
* Lef1 (103742515): lymphoid enhancer binding factor 1 [K04492]
* Birc5 (103747285): baculoviral IAP repeat containing 5 [K08731]
* Myc (103743920): v-myc avian myelocytomatosis viral oncogene homolog [K04377]
* Ccnd1 (103751498): cyclin D1 [K04503]
* Kras (103736717): KRAS proto-oncogene, GTPase [K07827]
* Pik3ca (103738596): phosphatidylinositol-4,5-bisphosphate 3-kinase catalytic subunit alpha [K00922; EC 2.7.1.153]
* Pik3cd (103733121): phosphatidylinositol-4,5-bisphosphate 3-kinase catalytic subunit delta [K00922; EC 2.7.1.153]
* Pik3cb (103742946): phosphatidylinositol-4,5-bisphosphate 3-kinase catalytic subunit beta [K00922; EC 2.7.1.153]
* Pik3r1 (103738715): phosphoinositide-3-kinase regulatory subunit 1 [K02649]
* Pik3r2 (103726879): phosphoinositide-3-kinase regulatory subunit 2 [K02649]
* Pik3r3 (103730305): phosphoinositide-3-kinase regulatory subunit 3 [K02649]
* Akt3 (103746884): AKT serine/threonine kinase 3 [K04456; EC 2.7.11.1]
* Akt2 (103750757): AKT serine/threonine kinase 2 [K04456; EC 2.7.11.1]
* Akt1 (103752536): AKT serine/threonine kinase 1 [K04456; EC 2.7.11.1]
* Bad (103738795): BCL2 associated agonist of cell death [K02158]
* Casp9 (103725336): caspase 9 [K04399; EC 3.4.22.62]
* Araf (103741627): A-Raf proto-oncogene, serine/threonine kinase [K08845; EC 2.7.11.1]
* Braf (103726107): B-Raf proto-oncogene, serine/threonine kinase [K04365; EC 2.7.11.1]
* Raf1 (103751450): Raf-1 proto-oncogene, serine/threonine kinase [K04366; EC 2.7.11.1]
* Map2k1 (103736801): mitogen-activated protein kinase kinase 1 [K04368; EC 2.7.12.2]
* Map2k2 (103737276): mitogen-activated protein kinase kinase 2 [K04369; EC 2.7.12.2]
* Mapk1 (103741442): mitogen-activated protein kinase 1 [K04371; EC 2.7.11.24]
* Mapk3 (103726390): mitogen-activated protein kinase 3 [K04371; EC 2.7.11.24]
* Jun (103737138): Jun proto-oncogene, AP-1 transcription factor subunit [K04448]
* Fos (103747342): Fos proto-oncogene, AP-1 transcription factor subunit [K04379]
* Ralgds (103742830): ral guanine nucleotide dissociation stimulator [K08732]
* Rala (103736746): RAS like proto-oncogene A [K07834]
* Ralb (103732313): RAS like proto-oncogene B [K07835]
* Rac1 (103726484): ras-related C3 botulinum toxin substrate 1 (rho family, small GTP binding protein Rac1) [K04392]
* Rac2 (103748617): ras-related C3 botulinum toxin substrate 2 (rho family, small GTP binding protein Rac2) [K07860]
* 103743359: transforming protein RhoA-like [K04513]
* Rhoa (103750189): ras homolog family member A [K04513]
* Mapk8 (103735023): mitogen-activated protein kinase 8 [K04440; EC 2.7.11.24]
* Mapk10 (103748972): mitogen-activated protein kinase 10 [K04440; EC 2.7.11.24]
* Mapk9 (103749366): mitogen-activated protein kinase 9 [K04440; EC 2.7.11.24]
* Dcc (103725530): DCC netrin 1 receptor [K06765]
* 103744668: caspase-3-like [K02187; EC 3.4.22.56]
* Casp3 (103750475): caspase 3 [K02187; EC 3.4.22.56]
* Appl1 (103747007): adaptor protein, phosphotyrosine interacting with PH domain and leucine zipper 1 [K08733]
* Tgfb1 (103751514): transforming growth factor beta 1 [K13375]
* Tgfb2 (103728817): transforming growth factor beta 2 [K13376]
* Tgfb3 (103739777): transforming growth factor beta 3 [K13377]
* Tgfbr1 (103744902): transforming growth factor beta receptor 1 [K04674; EC 2.7.11.30]
* Tgfbr2 (103744639): transforming growth factor beta receptor 2 [K04388; EC 2.7.11.30]
* Smad2 (103727836): SMAD family member 2 [K04500]
* Smad3 (103736807): SMAD family member 3 [K23605]
* Smad4 (103726635): SMAD family member 4 [K04501]
* Mlh1 (103731918): mutL homolog 1 [K08734]
* Msh2 (103725741): mutS homolog 2 [K08735]
* Msh3 (103750270): mutS homolog 3 [K08736]
* Msh6 (103725738): mutS homolog 6 [K08737]
* Bax (103743639): BCL2 associated X, apoptosis regulator [K02159]
* Pmaip1 (103739615): phorbol-12-myristate-13-acetate-induced protein 1 [K10131]
* Bcl2l11 (103750963): BCL2 like 11 [K16341]
* Bbc3 (103724866): BCL2 binding component 3 [K10132]
* Bcl2 (103740099): BCL2, apoptosis regulator [K02161]
* 103740800: cytochrome c [K08738]
* 103751785: cytochrome c [K08738]
* Tp53 (103752115): tumor protein p53 [K04451]
* Cdkn1a (103739652): cyclin dependent kinase inhibitor 1A [K06625]
* Gadd45b (103737285): growth arrest and DNA damage inducible beta [K04402]
* Gadd45a (103743354): growth arrest and DNA damage inducible alpha [K04402]
* Gadd45g (103751225): growth arrest and DNA damage inducible gamma [K04402]
* Bak1 (103739733): BCL2 antagonist/killer 1 [K14021]
* Ddb2 (103742505): damage specific DNA binding protein 2 [K10140]
* Polk (103736569): DNA polymerase kappa [K03511; EC 2.7.7.7]
* Egf (103742642): epidermal growth factor [K04357]
* Tgfa (103725901): transforming growth factor alpha [K08774]
* Ereg (103742473): epiregulin [K09784]
* Areg (103742434): amphiregulin [K09782]
* Egfr (103748852): epidermal growth factor receptor [K04361; EC 2.7.10.1]
* Grb2 (103732729): growth factor receptor bound protein 2 [K04364]
* Sos1 (103743944): SOS Ras/Rac guanine nucleotide exchange factor 1 [K03099]
* Sos2 (103731514): SOS Ras/Rho guanine nucleotide exchange factor 2 [K03099]
* Hras (103751075): HRas proto-oncogene, GTPase [K02833]
* Nras (103734938): neuroblastoma RAS viral oncogene homolog [K07828]
* Mtor (103732897): mechanistic target of rapamycin [K07203; EC 2.7.11.1]
* Rps6kb1 (103741760): ribosomal protein S6 kinase B1 [K04688; EC 2.7.11.1]
* Rps6kb2 (103725586): ribosomal protein S6 kinase B2 [K04688; EC 2.7.11.1]

[Compounds on the reference map, across all species]
Phosphatidylinositol-3,4,5-trisphosphate

The pathway described above: Colorectal cancer - Nannospalax galili (Upper Galilee mountains blind mole rat)
KEGG pathway ngi05210
Class: Human Diseases > Cancer: specific types

Colorectal cancer (CRC) is the second largest cause of cancer-related deaths in Western countries. CRC arises from the colorectal epithelium as a result of the accumulation of genetic alterations in defined oncogenes and tumour suppressor genes (TSG). Two major mechanisms of genomic instability have been identified in sporadic CRC progression. The first, known as chromosomal instability (CIN), results from a series of genetic changes that involve the activation of oncogenes such as K-ras and inactivation of TSG such as p53, DCC/Smad4, and APC. The second, known as microsatellite instability (MSI), results from inactivation of the DNA mismatch repair genes MLH1 and/or MSH2 by hypermethylation of their promoter, and secondary mutation of genes with coding microsatellites, such as transforming growth factor receptor II (TGF-RII) and BAX. Hereditary syndromes have germline mutations in specific genes (mutation in the tumour suppressor gene APC on chromosome 5q in FAP, mutated DNA mismatch repair genes in HNPCC).

[Related pathways]
* MAPK signaling pathway; ErbB signaling pathway; Cell cycle; p53 signaling pathway; mTOR signaling pathway; PI3K-Akt signaling pathway; Apoptosis; Wnt signaling pathway; TGF-beta signaling pathway
